Organism: Hericium alpestre. Proteins placed by automatic annotation (unreviewed entries).

Sub-pathway: UDP-alpha-D-xylose from UDP-alpha-D-glucuronate
Step 1 of 1: UDP-glucuronate decarboxylase (EC 4.1.1.35). Genes: EWM64_g3493 (A0A4Z0A0D1)
  UDP-alpha-D-glucuronate + H(+) = UDP-alpha-D-xylose + CO2 [RHEA:23916]

Pathway: UDP-alpha-D-xylose biosynthesis (nucleotide-sugar biosynthesis) in Hericium alpestre.
